(R)-mevalonate biosynthesis in Cariama cristata

Class: Metabolic intermediate biosynthesis. Proteins placed by automatic annotation (unreviewed entries).

Sub-pathway: (R)-mevalonate from acetyl-CoA
Step 2 of 3: hydroxymethylglutaryl-CoA synthase (EC 2.3.3.10). Genes: N322_10350 (A0A091MVC6), N322_11132 (A0A091N3J2)
  acetoacetyl-CoA + acetyl-CoA + H2O = (3S)-3-hydroxy-3-methylglutaryl-CoA + CoA + H(+) [RHEA:10188]
Step 3 of 3: hydroxymethylglutaryl-CoA reductase (NADPH) (EC 1.1.1.34). Genes: N322_02684 (A0A091MCX7)
  (R)-mevalonate + 2 NADP(+) + CoA = (3S)-3-hydroxy-3-methylglutaryl-CoA + 2 NADPH + 2 H(+) [RHEA:15989]
